(R)-pantothenate biosynthesis in Manganibacter manganicus

Class: Cofactor biosynthesis. Proteins placed by automatic annotation (unreviewed entries).

Sub-pathway: (R)-pantoate from 3-methyl-2-oxobutanoate
Step 1 of 2: 3-methyl-2-oxobutanoate hydroxymethyltransferase (EC 2.1.2.11). Genes: panB (BFN67_02630, A0A1V8RRI2)
  (6R)-5,10-methylene-5,6,7,8-tetrahydrofolate + 3-methyl-2-oxobutanoate + H2O = 2-dehydropantoate + (6S)-5,6,7,8-tetrahydrofolate [RHEA:11824]
Step 2 of 2: 2-dehydropantoate 2-reductase (EC 1.1.1.169). Genes: BFN67_20940 (A0A1V8RNF0)
  (R)-pantoate + NADP(+) = 2-dehydropantoate + NADPH + H(+) [RHEA:16233]

Sub-pathway: (R)-pantothenate from (R)-pantoate and beta-alanine
Step 1 of 1: pantoate--beta-alanine ligase (AMP-forming) (EC 6.3.2.1). Genes: panC (BFN67_02625, A0A1V8RRI6)
  (R)-pantoate + beta-alanine + ATP = (R)-pantothenate + AMP + diphosphate + H(+) [RHEA:10912]
